Pyrimidine catabolism in Aeromonas hydrophila AH10
Subsystem of AGORA2 Aeromonas hydrophila AH10, a genome-scale metabolic model of Aeromonas hydrophila AH10, version 2.01. It holds 12 reactions and 9 genes.

1. Cytosine Deaminase (CSND), EC 3.5.4.1
   cytosine + H2O + H+ -> Ammonium + uracil  (cytosol)
   Genes: Aeromonas_hydrophila_AH10__.RAST.CDS.4575

2. Pyrimidine-Nucleoside Phosphorylase (Uracil) (PYNP2r), EC 2.4.2.2, 2.4.2.3
   phosphate + Uridine <-> alpha-D-Ribose 1-phosphate + uracil  (cytosol)
   Genes: Aeromonas_hydrophila_AH10__.RAST.CDS.3159

3. DUTP Diphosphatase (DUTPDP), EC 3.6.1.-, 3.6.1.23, 3.6.1.9
   dUTP + H2O -> dUMP + H+ + Diphosphate  (cytosol)
   Genes: Aeromonas_hydrophila_AH10__.RAST.CDS.4495

4. 5-Nucleotidase (dUMP) (NTD1), EC 3.1.3.5, 3.1.3.89
   dUMP + H2O -> Deoxyuridine + phosphate  (cytosol)
   Genes: (Aeromonas_hydrophila_AH10__.RAST.CDS.2601 or Aeromonas_hydrophila_AH10__.RAST.CDS.3623 or Aeromonas_hydrophila_AH10__.RAST.CDS.1163) or Aeromonas_hydrophila_AH10__.RAST.CDS.3812

5. 5-Methylcytosine aminohydrolase (MCSNAH1r), EC 3.5.4.1
   5-Methylcytosine + H2O + H+ -> Ammonium + Thymine  (cytosol)
   Genes: Aeromonas_hydrophila_AH10__.RAST.CDS.4575

6. Thymidine Phosphorylase (TMDPP), EC 2.4.2.2, 2.4.2.4
   phosphate + Thymidine <-> 2-Deoxy-D-ribose 1-phosphate + Thymine  (cytosol)
   Genes: Aeromonas_hydrophila_AH10__.RAST.CDS.637

7. 5-Nucleotidase (UMP) (NTD2), EC 3.1.3.5
   H2O + UMP -> phosphate + Uridine  (cytosol)
   Genes: Aeromonas_hydrophila_AH10__.RAST.CDS.2601 or Aeromonas_hydrophila_AH10__.RAST.CDS.3623 or Aeromonas_hydrophila_AH10__.RAST.CDS.1163

8. 5-Nucleotidase (dCMP) (NTD3), EC 3.1.3.5, 3.1.3.89
   dCMP + H2O -> Deoxycytidine + phosphate  (cytosol)
   Genes: Aeromonas_hydrophila_AH10__.RAST.CDS.1163 or Aeromonas_hydrophila_AH10__.RAST.CDS.3623 or Aeromonas_hydrophila_AH10__.RAST.CDS.2601

9. Deoxycytidine Deaminase (DCYTD), EC 3.5.4.5
   Deoxycytidine + H2O + H+ -> Deoxyuridine + Ammonium  (cytosol)
   Genes: Aeromonas_hydrophila_AH10__.RAST.CDS.2624

10. 5-Nucleotidase (CMP) (NTD4), EC 3.1.3.5, 3.1.3.91
   CMP + H2O -> Cytidine + phosphate  (cytosol)
   Genes: Aeromonas_hydrophila_AH10__.RAST.CDS.3623 or Aeromonas_hydrophila_AH10__.RAST.CDS.2601 or Aeromonas_hydrophila_AH10__.RAST.CDS.1163

11. Cytidine Deaminase (CYTD), EC 3.5.4.5
   Cytidine + H2O + H+ -> Ammonium + Uridine  (cytosol)
   Genes: Aeromonas_hydrophila_AH10__.RAST.CDS.2624

12. 5-Nucleotidase (dTMP) (NTD5), EC 3.1.3.35, 3.1.3.5, 3.1.3.89
   dTMP + H2O -> phosphate + Thymidine  (cytosol)
   Genes: Aeromonas_hydrophila_AH10__.RAST.CDS.3623 or Aeromonas_hydrophila_AH10__.RAST.CDS.2601 or Aeromonas_hydrophila_AH10__.RAST.CDS.1163